Phytohormone action > ethylene > perception and signal transduction > receptor regulatory factor (RTE/RTH)
Vanilla planifolia, MapMan bin assignment (PLAZA 5.0)

Identifier: 11.5.2.2
Parent bin: Phytohormone action > ethylene > perception and signal transduction

Genes assigned to this bin (2):
- HPP92_012499
- HPP92_007632
